TRNA-queuosine biosynthesis in Rhizobium skierniewicense

Class: tRNA modification. Proteins placed by automatic annotation (unreviewed entries).

Member: preQ1 synthase (EC 1.7.1.13). Genes: queF (GGQ73_001515, A0A7W6C4J3)
  7-aminomethyl-7-carbaguanine + 2 NADP(+) = 7-cyano-7-carbaguanine + 2 NADPH + 3 H(+) [RHEA:13409]
Member: tRNA-guanosine(34) preQ1 transglycosylase (EC 2.4.2.29). Genes: tgt (GGQ73_003731, A0A7W6CFM2)
  7-aminomethyl-7-carbaguanine + guanosine(34) in tRNA = 7-aminomethyl-7-carbaguanosine(34) in tRNA + guanine [RHEA:24104]
Member: S-adenosylmethionine:tRNA ribosyltransferase-isomerase (EC 2.4.99.17). Genes: queA (GGQ73_003730, A0A7W6CE21)
  7-aminomethyl-7-carbaguanosine(34) in tRNA + S-adenosyl-L-methionine = epoxyqueuosine(34) in tRNA + adenine + L-methionine + 2 H(+) [RHEA:32155]
Member: epoxyqueuosine reductase (EC 1.17.99.6). Genes: queG (GGQ73_002570, A0A7W6C8F2)
  epoxyqueuosine(34) in tRNA + AH2 = queuosine(34) in tRNA + A + H2O [RHEA:32159]
